Aminoacyl-tRNA synthetases in Oecophyllibacter saccharovorans Ha5

Genome GCF_006542375.1 (Alphaproteobacteria); 22 of 26 orthologous groups present.

- AlaS, Alanyl-tRNA synthetase (COG0013; EC 6.1.1.7): E3E11_RS07015 (WP_141451766.1, 887 aa)
- ArgS, Arginyl-tRNA synthetase (COG0018; EC 6.1.1.19): E3E11_RS06885 (WP_141452207.1, 587 aa)
- AspS, Aspartyl-tRNA synthetase (COG0173; EC 6.1.1.12): E3E11_RS06865 (WP_141451744.1, 613 aa)
- CysS, Cysteinyl-tRNA synthetase (COG0215; EC 6.1.1.16): E3E11_RS06980 (WP_141451760.1, 485 aa)
- GatA, Asp-tRNAAsn/Glu-tRNAGln amidotransferase A subunit or related amidase (COG0154; EC 6.3.5.7): E3E11_RS08105 (WP_141451942.1, 495 aa)
- GatB, Asp-tRNAAsn/Glu-tRNAGln amidotransferase B subunit (COG0064): E3E11_RS08110 (WP_141451943.1, 486 aa)
- GatC, Asp-tRNAAsn/Glu-tRNAGln amidotransferase C subunit (COG0721): E3E11_RS08100 (WP_141451941.1, 95 aa)
- GlyS, Glycyl-tRNA synthetase beta subunit (COG0751; EC 6.1.1.14): E3E11_RS06845 (WP_141451742.1, 706 aa)
- GlyQ, Glycyl-tRNA synthetase alpha subunit (COG0752; EC 6.1.1.14): E3E11_RS06850 (WP_231119046.1, 311 aa)
- HisS, Histidyl-tRNA synthetase (COG0124; EC 6.1.1.21): E3E11_RS00535 (WP_141450696.1, 422 aa)
- IleS, Isoleucyl-tRNA synthetase (COG0060; EC 6.1.1.5): E3E11_RS04785 (WP_141451401.1, 980 aa)
- LeuS, Leucyl-tRNA synthetase (COG0495; EC 6.1.1.4): E3E11_RS01955 (WP_141450952.1, 890 aa)
- LysS, Lysyl-tRNA synthetase (class I) (COG1384; EC 6.1.1.6): E3E11_RS07480 (WP_141451837.1, 540 aa)
- MetG, Methionyl-tRNA synthetase (COG0143; EC 6.1.1.10): E3E11_RS00460 (WP_141450686.1, 517 aa)
- PheS, Phenylalanyl-tRNA synthetase alpha subunit (COG0016; EC 6.1.1.20): E3E11_RS01375 (WP_141450832.1, 361 aa)
- PheT, Phenylalanyl-tRNA synthetase beta subunit (COG0072; EC 6.1.1.20): E3E11_RS01370 (WP_141450831.1, 837 aa)
- ProS, Prolyl-tRNA synthetase (COG0442; EC 6.1.1.15): E3E11_RS00650 (WP_141450716.1, 442 aa)
- SerS, Seryl-tRNA synthetase (COG0172; EC 6.1.1.11): E3E11_RS06920 (WP_141451752.1, 434 aa)
- TrpS, Tryptophanyl-tRNA synthetase (COG0180; EC 6.1.1.2): E3E11_RS01360 (WP_141450829.1, 329 aa)
- TyrS, Tyrosyl-tRNA synthetase (COG0162; EC 6.1.1.1): E3E11_RS04565 (WP_231119029.1, 406 aa)
- ThrS, Threonyl-tRNA synthetase (COG0441; EC 6.1.1.3): E3E11_RS05285 (WP_141451480.1, 652 aa)
- ValS, Valyl-tRNA synthetase (COG0525; EC 6.1.1.9): E3E11_RS08370 (WP_141451985.1, 904 aa)
Not found in this genome: AsnS (COG0017), GRS1 (COG0423), LysU (COG1190), SepRS (COG2024)
